Pathway: Propanoate metabolism - Athalia rosae (coleseed sawfly)
KEGG pathway aroa00640
Organism: Athalia rosae (coleseed sawfly) (Eukaryotes > Animals > Insects > Hymenoptera)
Genes are placed on KEGG's reference pathway by orthology. The organism may not use every step.
Class: Metabolism > Carbohydrate metabolism

[Malonate semialdehyde pathway, propanoyl-CoA => acetyl-CoA (module M00013, partly present)]
(1) Propanoyl-CoA <=> Propenoyl-CoA. Electron-transferring flavoprotein + Propanoyl-CoA <=> Reduced electron-transferring flavoprotein + Propenoyl-CoA (R04432, EC 1.3.8.1). Catalysed by butyryl-CoA dehydrogenase: Arc42 (105684831). Alternatively: Propanoyl-CoA + Oxygen <=> Propenoyl-CoA + Hydrogen peroxide (R12356, EC 1.3.3.6). Catalysed by acyl-CoA oxidase: 105685367, Acox3 (105686532), ACOX1 (105687126).
(2) Propenoyl-CoA <=> 3-Hydroxypropionyl-CoA. 3-Hydroxypropionyl-CoA <=> Propenoyl-CoA + H2O (R03045, EC 4.2.1.17). Catalysed by enoyl-CoA hydratase: 105689950; enoyl-CoA hydratase / long-chain 3-hydroxyacyl-CoA dehydrogenase: Mtpalpha (105691842).
(3) 3-Hydroxypropionyl-CoA => 3-Hydroxypropanoate. 3-Hydroxypropanoate + CoA <=> 3-Hydroxypropionyl-CoA + H2O (R03158, EC 3.1.2.4). Catalysed by 3-hydroxyisobutyryl-CoA hydrolase: Hibch (105692082).
(4) 3-Hydroxypropanoate <=> 3-Oxopropanoate. Reaction R01608. No gene is listed for this step.
(5) 3-Oxopropanoate => Acetyl-CoA. 3-Oxopropanoate + CoA + NAD+ <=> Acetyl-CoA + CO2 + NADH + H+ (R00705, EC 1.2.1.18, 1.2.1.27). Catalysed by malonate-semialdehyde dehydrogenase (acetylating) / methylmalonate-semialdehyde dehydrogenase: 105686201. Alternatively: 3-Oxopropanoate + CoA + NADP+ <=> Acetyl-CoA + CO2 + NADPH + H+ (R00706, EC 1.2.1.18). Catalysed by malonate-semialdehyde dehydrogenase (acetylating) / methylmalonate-semialdehyde dehydrogenase: 105686201.

[Further reactions]
Propanoyl-CoA <=> Propionyladenylate. Propionyladenylate + CoA <=> AMP + Propanoyl-CoA (R00926, EC 6.2.1.1, 6.2.1.17). Catalysed by acetyl-CoA synthetase: AcCoAS (105684519); propionyl-CoA synthetase: 105693996.
Propionyladenylate <=> Propanoate. ATP + Propanoate <=> Diphosphate + Propionyladenylate (R01354, EC 6.2.1.1, 6.2.1.17). Catalysed by acetyl-CoA synthetase: AcCoAS; propionyl-CoA synthetase: 105693996.
Thiamin diphosphate + 2-Oxobutanoate => 2-(alpha-Hydroxypropyl)thiamine diphosphate. 2-Oxobutanoate + Thiamin diphosphate <=> 2-(alpha-Hydroxypropyl)thiamine diphosphate + CO2 (R10996, EC 1.2.4.4). Catalysed by 2-oxoisovalerate dehydrogenase E1 component subunit alpha: BckdhA (105683717); 2-oxoisovalerate dehydrogenase E1 component subunit beta: BckdhB (105690842).
2-(alpha-Hydroxypropyl)thiamine diphosphate + Enzyme N6-(lipoyl)lysine <=> Enzyme N6-(S-propyldihydrolipoyl)lysine + Thiamin diphosphate (R10997, EC 1.2.4.4). Catalysed by 2-oxoisovalerate dehydrogenase E1 component subunit alpha: BckdhA; 2-oxoisovalerate dehydrogenase E1 component subunit beta: BckdhB.
Enzyme N6-(S-propyldihydrolipoyl)lysine => Enzyme N6-(dihydrolipoyl)lysine + Propanoyl-CoA. Propanoyl-CoA + Enzyme N6-(dihydrolipoyl)lysine <=> CoA + Enzyme N6-(S-propyldihydrolipoyl)lysine (R10998, EC 2.3.1.168). Catalysed by 2-oxoisovalerate dehydrogenase E2 component (dihydrolipoyl transacylase): Dbct (105687243).
Enzyme N6-(dihydrolipoyl)lysine => Enzyme N6-(lipoyl)lysine. Enzyme N6-(dihydrolipoyl)lysine + NAD+ <=> Enzyme N6-(lipoyl)lysine + NADH + H+ (R07618, EC 1.8.1.4). Catalysed by dihydrolipoyl dehydrogenase: 105691624.
beta-Alanine <=> 3-Oxopropanoate. beta-Alanine + 2-Oxoglutarate <=> 3-Oxopropanoate + L-Glutamate (R00908, EC 2.6.1.19). Catalysed by 4-aminobutyrate aminotransferase / (S)-3-amino-2-methylpropionate transaminase: 105685929.
Acetyl-CoA => Malonyl-CoA. ATP + Acetyl-CoA + HCO3- <=> ADP + Orthophosphate + Malonyl-CoA (R00742, EC 6.4.1.2). Catalysed by acetyl-CoA carboxylase / biotin carboxylase 1: ACC (105690471).
Malonyl-CoA => Acetyl-CoA. Malonyl-CoA <=> Acetyl-CoA + CO2 (R00233, EC 4.1.1.9). Catalysed by malonyl-CoA decarboxylase: 105689486.
(S)-Methylmalonate semialdehyde => Propanoyl-CoA. (S)-Methylmalonate semialdehyde + CoA + NAD+ <=> Propanoyl-CoA + CO2 + NADH + H+ (R00935, EC 1.2.1.27). Catalysed by malonate-semialdehyde dehydrogenase (acetylating) / methylmalonate-semialdehyde dehydrogenase: 105686201.
Succinate <=> Succinyl-CoA. GTP + Succinate + CoA <=> GDP + Orthophosphate + Succinyl-CoA (R00432, EC 6.2.1.4). Catalysed by succinyl-CoA synthetase alpha subunit: Scsalpha1 (105687130); succinyl-CoA synthetase beta subunit: ScsbetaG (105687388).
2-Hydroxybutanoic acid <=> 2-Oxobutanoate. 2-Hydroxybutanoic acid + NAD+ <=> 2-Oxobutanoate + NADH + H+ (R01000, EC 1.1.1.27). Catalysed by L-lactate dehydrogenase: 105691048, 125502051, 105691036, 105691050.
